A KEGG organism pathway
Organism: Cellulomonas chengniuliangii (Prokaryotes > Bacteria > Actinomycetota > Cellulomonas)
Genes are placed on KEGG's reference pathway by orthology. The organism may not use every step.

[Reactions]
* Malonyl-[acp] methyl ester => 3-Ketoglutaryl-[acp] methyl ester. Malonyl-[acp] methyl ester + Malonyl-[acyl-carrier protein] <=> 3-Ketoglutaryl-[acp] methyl ester + CO2 + Acyl-carrier protein (R10115, EC 2.3.1.179). Catalysed by 3-oxoacyl-[acyl-carrier-protein] synthase II: NP064_06160, NP064_11480.
* 3-Ketoglutaryl-[acp] methyl ester => 3-Hydroxyglutaryl-[acp] methyl ester. 3-Ketoglutaryl-[acp] methyl ester + NADPH + H+ <=> 3-Hydroxyglutaryl-[acp] methyl ester + NADP+ (R10116, EC 1.1.1.100). Catalysed by 3-oxoacyl-[acyl-carrier protein] reductase: NP064_01335, NP064_02255, fabG (NP064_05070), NP064_10020, NP064_11245.
* Glutaryl-[acp] methyl ester => 3-Ketopimeloyl-[acp] methyl ester. Glutaryl-[acp] methyl ester + Malonyl-[acyl-carrier protein] <=> 3-Ketopimeloyl-[acp] methyl ester + CO2 + Acyl-carrier protein (R10119, EC 2.3.1.179). Catalysed by 3-oxoacyl-[acyl-carrier-protein] synthase II: NP064_06160, NP064_11480.
* 3-Ketopimeloyl-[acp] methyl ester => 3-Hydroxypimeloyl-[acp] methyl ester. 3-Ketopimeloyl-[acp] methyl ester + NADPH + H+ <=> 3-Hydroxypimeloyl-[acp] methyl ester + NADP+ (R10120, EC 1.1.1.100). Catalysed by 3-oxoacyl-[acyl-carrier protein] reductase: NP064_01335, NP064_02255, fabG, NP064_10020, NP064_11245.
* Biotin => Biotinyl-5'-AMP. ATP + Biotin <=> Diphosphate + Biotinyl-5'-AMP (R01074, EC 6.3.4.15). Catalysed by BirA family transcriptional regulator, biotin operon repressor / biotin---[acetyl-CoA-carboxylase] ligase: NP064_04665.
* Biotinyl-5'-AMP => Holo-[carboxylase]. Biotinyl-5'-AMP + Apo-[carboxylase] <=> AMP + Holo-[carboxylase] (R05145, EC 6.3.4.15). Catalysed by BirA family transcriptional regulator, biotin operon repressor / biotin---[acetyl-CoA-carboxylase] ligase: NP064_04665.

This pathway is Biotin metabolism - Cellulomonas chengniuliangii.
KEGG pathway cche00780
Class: Metabolism > Metabolism of cofactors and vitamins
